One CAZy family.
Mechanism: b-elimination
3D Structure Status: β-jelly roll

Activities (name, then the residues and bonds around the reacting bond, then the reactant):
EC 4.2.2.3: endo-b-D-mannuronate-alginate lyase bDManpA 1,4 bDManpA 1,4 bDManpA 1,4 bDManpA
Characterized enzymes:
endo-mannuronan lyase (H600DRAFT_04136), EC 4.2.2.3 - Flavobacterium denitrificans; GenBank WP_026728881.1

Name of this entry: Polysaccharide Lyase family PL36_1.